Aromatic Acid Breakdown in Streptomonospora alba YIM 90003
Subsystem of EMBL GEMs Streptomonospora alba YIM 90003, a genome-scale metabolic model of Streptomonospora alba YIM 90003. It holds 3 reactions and 2 genes.
The model file names no subsystems; reactions are grouped by the subsystem or pathway that their identifiers have in BiGG, VMH, KEGG or MetaCyc, so a group may be only a fragment of its pathway.

1. HPA permease
   H+ [periplasm] + 3 Hydroxyphenylacetic acid [periplasm] → H+ [cytosol] + 3 Hydroxyphenylacetic acid [cytosol]
   Genes: WP_084722803.1

2. HPA monooxygenase, EC 1.14.14.9
   H+ + NADH + O2 + 3 Hydroxyphenylacetic acid → H2O + NAD+ + 3-4-Dihydroxyphenylacetate  (cytosol)

3. Phenylacetic acid transport via outer membrane porin
   Phenylacetic acid [extracellular space] ⇌ Phenylacetic acid [periplasm]
   Genes: WP_040274694.1